Organism: Corallococcus aberystwythensis. Proteins placed by automatic annotation (unreviewed entries).

Member: thymidylate synthase (EC 2.1.1.45). Genes: thyA (D7W81_18205, A0A3A8QCE2)
  dUMP + (6R)-5,10-methylene-5,6,7,8-tetrahydrofolate = 7,8-dihydrofolate + dTMP [RHEA:12104]

Pathway: dTTP biosynthesis (pyrimidine metabolism) in Corallococcus aberystwythensis.
